AMP biosynthesis via salvage pathway in Marinisporobacter balticus

Class: Purine metabolism. Proteins placed by automatic annotation (unreviewed entries).

Sub-pathway: AMP from ADP
Step 1 of 1: adenylate kinase (EC 2.7.4.3). Genes: adk (EV214_11066, A0A4R2KNE5)
  AMP + ATP = 2 ADP [RHEA:12973]

Sub-pathway: AMP from adenine
Step 1 of 1: adenine phosphoribosyltransferase (EC 2.4.2.7). Genes: apt (EV214_10175, A0A4R2L0S0)
  AMP + diphosphate = 5-phospho-alpha-D-ribose 1-diphosphate + adenine [RHEA:16609]
